# Phytohormone action > abscisic acid > transport > abscisic acid transporter (AIT)

Organism: Oropetium thomaeum
Source: MapMan bin assignment (PLAZA 5.0)

Genes assigned to this bin (1):
- Ot_Chr2_gn32877

Identifier: 11.1.4.1
Parent bin: Phytohormone action > abscisic acid > transport
